UDP-alpha-D-xylose biosynthesis in Limoniibacter endophyticus

Class: Nucleotide-sugar biosynthesis. Proteins placed by automatic annotation (unreviewed entries).

Other members. Genes: GCM10010136_20000 (A0A8J3DJ39)
